Folate biosynthesis in Candidatus Aenigmarchaeota archaeon

Genome GCA_016432325.1 (Other_Archaea); 1 of 9 orthologous groups present.

- FolA, Dihydrofolate reductase (COG0262; EC 1.5.1.3): HYS81_02945 (QQG39321.1, 170 aa)
  (6S)-5,6,7,8-tetrahydrofolate + NADP(+) = 7,8-dihydrofolate + NADPH + H(+)
Not found in this genome: FolE (COG0302), FolE2 (COG1469), NIF3 (COG0327), PhoA (COG1785), FolB (COG1539), FolK (COG0801), FolP (COG0294), FolC (COG0285)
